Organism: Malus domestica
Source: MapMan bin assignment (PLAZA 5.0)

Genes assigned to this bin (2):
- MD05G1201100
- MD10G1187900

MapMan bin: Protein biosynthesis > translation elongation > eEF5 poly-P/G elongation factor activity > regulatory eEF5 hypusination > deoxyhypusine hydroxylase
Identifier: 17.5.3.2.2
Parent bin: Protein biosynthesis > translation elongation > eEF5 poly-P/G elongation factor activity > regulatory eEF5 hypusination
